Homologous recombination - Methylobacterium nodulans
KEGG pathway mno03440
Organism: Methylobacterium nodulans (Prokaryotes > Bacteria > Alphaproteobacteria > Methylobacterium)
Genes are placed on KEGG's reference pathway by orthology. The organism may not use every step.
Class: Genetic Information Processing > Replication and repair

[Genes]
* Mnod_0206: single-stranded-DNA-specific exonuclease RecJ [K07462; EC 3.1.-.-]
* Mnod_4185: single-strand binding protein [K03111]
* Mnod_0003: DNA replication and repair protein RecF [K03629]
* Mnod_3340: DNA repair protein RecO [K03584]
* Mnod_4750: recombination protein RecR [K06187]
* Mnod_5503: recA protein [K03553]
* Mnod_1501: DNA polymerase I [K02335; EC 2.7.7.7]
* Mnod_1372: Holliday junction DNA helicase RuvA [K03550]
* Mnod_0731: Holliday junction DNA helicase RuvB [K03551; EC 5.6.2.4]
* Mnod_0285: crossover junction endodeoxyribonuclease RuvC [K01159; EC 3.1.21.10]
* Mnod_6984: putative bacteriophage-related protein [K01159; EC 3.1.21.10]
* Mnod_3569: putative bacteriophage-related protein [K01159; EC 3.1.21.10]
* Mnod_7183: DEAD/DEAH box helicase domain protein [K03655; EC 5.6.2.4]
* Mnod_2425: putative transcriptional regulator [K03655; EC 5.6.2.4]
* Mnod_4756: helicase, RecD/TraA family [K03581; EC 3.1.11.5]
* Mnod_7295: DNA polymerase III, alpha subunit [K02337; EC 2.7.7.7]
* Mnod_0002: DNA polymerase III, beta subunit [K02338; EC 2.7.7.7]
* Mnod_4752: DNA polymerase III, subunits gamma and tau [K02343; EC 2.7.7.7]
* Mnod_1024: DNA polymerase III, delta subunit [K02340; EC 2.7.7.7]
* Mnod_6922: DNA-directed DNA polymerase [K02341; EC 2.7.7.7]
* Mnod_6581: Exonuclease RNase T and DNA polymerase III [K02342; EC 2.7.7.7]
* Mnod_0492: Exonuclease RNase T and DNA polymerase III [K02342; EC 2.7.7.7]
* Mnod_1018: Exonuclease RNase T and DNA polymerase III [K02342; EC 2.7.7.7]
* Mnod_1278: DNA polymerase III, epsilon subunit [K02342; EC 2.7.7.7]
* Mnod_0045: Exonuclease RNase T and DNA polymerase III [K02342; EC 2.7.7.7]
* Mnod_5564: DNA polymerase III chi subunit HolC [K02339; EC 2.7.7.7]
* Mnod_1614: primosomal protein N' [K04066; EC 5.6.2.4]
